Miscellaneous in Cynoglossus semilaevis
Subsystem of 244447 (GEMsforTrophicLevels), a genome-scale metabolic model of Cynoglossus semilaevis. It holds 96 reactions and 96 genes.

1. HMR_5407, EC 4.2.1.1
   CO2 + H2O <=> carbonate  (extracellular)
   Genes: nae1 or ca12 or ca14 or ca7 or ca6 or ca4a or ca4b or ca5a or ca8 or ca4c or LOC103377360 or LOC103396641
   Evidence: PMID 10938543, 11493685, 12713833, 12747791, 14640555, 17259996, 17504134, 17826101, 7011879, 7672338

2. HMR 5409 (HMR_5409)
   carbonate => H+ + HCO3-  (extracellular)

3. HMR_3955, EC 4.2.1.1
   CO2 + H2O => H+ + HCO3-  (cytosol)
   Genes: nae1 or ca12 or ca14 or ca7 or ca6 or ca4a or ca4b or ca5a or ca8 or ca4c or LOC103377360 or LOC103396641

4. HMR_8749
   H+ + HCO3- <=> carbonate  (cytosol)

5. HMR_5406, EC 4.2.1.1
   CO2 + H2O <=> carbonate  (cytosol)
   Genes: nae1 or ca12 or ca14 or ca7 or ca6 or ca4a or ca4b or ca5a or ca8 or ca4c or LOC103377360 or LOC103396641
   Evidence: PMID 10938543, 11493685, 12713833, 12747791, 14640555, 17259996, 17504134, 17826101, 7011879, 7672338

6. HMR_3984, EC 1.11.1.6
   2 H2O2 => 2 H2O + O2  (peroxisome)
   Genes: cat or abtb2b
   Evidence: PMID 12054464, 1657986

7. HMR_4201, EC 1.11.1.6, 1.11.1.7
   H2O2 + methanol => formaldehyde + 2 H2O  (cytosol)
   Genes: pxdn or mpx or cat or epx or ENSCSEG00000012719
   Evidence: PMID 12054464

8. HMR_4202, EC 1.1.1.244
   methanol + NAD+ => formaldehyde + H+ + NADH  (cytosol)
   Genes: LOC103379262 or LOC103390640 or LOC103388790 or adhfe1

9. HMR_5127
   NH4+ <=> H+ + NH3  (cytosol)

10. HMR_5128
   NH4+ <=> H+ + NH3  (extracellular)

11. HMR_5363, EC 3.6.1.25
   H2O + triphosphate => H+ + Pi + PPi  (cytosol)
   Evidence: PMID 11278456

12. HMR_7794
   H2O + PPi => H+ + 2 Pi  (nucleus)
   Genes: prune1 or ppa2 or ppa1b or ppa1a or lhpp

13. HMR_8617
   H2O + triphosphate => H+ + Pi + PPi  (mitochondria)

14. HMR_8750
   H+ + HCO3- <=> carbonate  (mitochondria)

15. HMR_8751, EC 4.2.1.1
   CO2 + H2O <=> carbonate  (mitochondria)
   Genes: ca5a

16. HMR_8752, EC 1.11.1.7, 1.11.1.8, 1.11.2.2
   H2O2 + methanol => formaldehyde + 2 H2O  (lysosome)
   Genes: tpo or mpx or epx or ENSCSEG00000012719

17. HMR_7741, EC 1.18.1.2
   H+ + NADP+ + 2 reduced ferredoxin <=> NADPH + 2 oxidized ferredoxin  (mitochondria)
   Genes: fdxr

18. Steroyl Coenzyme A, Hydrogen-Donor:Oxygen Oxidoreductase Polyunsaturated Fatty Acid Biosynthesis (r0510), EC 1.14.19.1
   2 ferrocytochrome B5 + 2 H+ + O2 + palmitoyl-CoA => 2 ferricytochrome B5 + 2 H2O + palmitoleoyl-CoA  (cytosol)
   Genes: scdb or scd
   Evidence: PMID 15907797, 17530838, 18286258

19. Steroyl Coenzyme A, Hydrogen-Donor:Oxygen Oxidoreductase Polyunsaturated Fatty Acid Biosynthesis (r0511), EC 1.14.19.1
   2 ferrocytochrome B5 + 2 H+ + O2 + stearoyl-CoA => 2 ferricytochrome B5 + 2 H2O + oleoyl-CoA  (cytosol)
   Genes: scdb or scd
   Evidence: PMID 15907797, 17530838, 18286258

20. 2-Amino-4-Hydroxy-6- (Erythro-1, 2, 3-Trihydroxypropyl) Dihydropteridine Triphosphate Phosphohydrolase (Alkaline Optimum) (r0707), EC 3.1.3.1
   3 H2O + 6-[(1S,2R)-1,2-dihydroxy-3-triphosphooxypropyl]-7,8-dihydropterin <=> dihydroneopterin + 2 H+ + 3 Pi  (extracellular)
   Genes: alpl
   Evidence: PMID 1730777

21. 3, 4-Dihydroxymandelaldehyde:NAD+ Oxidoreductase Tyrosine Metabolism (r0752), EC 1.2.1.5
   H2O + NAD+ + 3,4-dihydroxymandelaldehyde <=> 2 H+ + NADH + 3,4-dihydroxymandelate  (mitochondria)
   Genes: aldh3a2a or aldh1a3 or aldh9a1b or ENSCSEG00000013193 or aldh3b1 or aldh3b4 or aldh3a2b
   Evidence: PMID 10424772, 11958479, 3466164

22. 3, 4-Dihydroxymandelaldehyde:NADP+ Oxidoreductase Tyrosine Metabolism (r0753), EC 1.2.1.5
   H2O + NADP+ + 3,4-dihydroxymandelaldehyde => 2 H+ + NADPH + 3,4-dihydroxymandelate  (mitochondria)
   Genes: aldh3a2a or aldh1a3 or aldh9a1b or ENSCSEG00000013193 or aldh3b1 or aldh3b4 or aldh3a2b
   Evidence: PMID 11790142, 12604221

23. 3-Methoxy-4-Hydroxyphenylacetaldehyde:NAD+ Oxidoreductase Tyrosine Metabolism (r0754), EC 1.2.1.5
   H2O + NAD+ + 3-methoxy-4-hydroxyphenylacetaldehyde <=> 2 H+ + NADH + homovanillate  (mitochondria)
   Genes: aldh3a2a or aldh1a3 or aldh9a1b or ENSCSEG00000013193 or aldh3b1 or aldh3b4 or aldh3a2b
   Evidence: PMID 17379813, 18621017

24. 3-Methoxy-4-Hydroxyphenylacetaldehyde:NADP+ Oxidoreductase Tyrosine Metabolism (r0755), EC 1.2.1.5
   H2O + NADP+ + 3-methoxy-4-hydroxyphenylacetaldehyde => 2 H+ + NADPH + homovanillate  (mitochondria)
   Genes: aldh3a2a or aldh1a3 or aldh9a1b or ENSCSEG00000013193 or aldh3b1 or aldh3b4 or aldh3a2b
   Evidence: PMID 1898068

25. 3-Methoxy-4-Hydroxyphenylglycolaldehyde:NAD+ Oxidoreductase Tyrosine Metabolism (r0756), EC 1.2.1.5
   H2O + NAD+ + 3-methoxy-4-hydroxyphenylglycolaldehyde <=> 2 H+ + NADH + vanillylmandelate  (mitochondria)
   Genes: aldh3a2a or aldh1a3 or aldh9a1b or ENSCSEG00000013193 or aldh3b1 or aldh3b4 or aldh3a2b
   Evidence: PMID 17379813, 18621017

26. 3-Methoxy-4-Hydroxyphenylglycolaldehyde:NADP+ Oxidoreductase Tyrosine Metabolism (r0757), EC 1.2.1.5
   H2O + NADP+ + 3-methoxy-4-hydroxyphenylglycolaldehyde => 2 H+ + NADPH + vanillylmandelate  (mitochondria)
   Genes: aldh3a2a or aldh1a3 or aldh9a1b or ENSCSEG00000013193 or aldh3b1 or aldh3b4 or aldh3a2b
   Evidence: PMID 17379813, 18621017

27. Uroporphyrinogen I Carboxy-Lyase (r0774), EC 4.1.1.37
   4 H+ + uroporphyrinogen I <=> 4 CO2 + coproporphyrinogen I  (extracellular)
   Genes: urod
   Evidence: PMID 17360334

28. Sterol O-Acyltransferase (r1165), EC 2.3.1.26
   cholesterol + (2E)-hexadecenoyl-CoA => cholesterol-ester-palmn + CoA  (endoplasmic reticulum)
   Genes: LOC103386401 or soat1
   Evidence: PMID 2760547, 7822296, 9242919

29. Glycerol-3-Phosphate 1-O-Acyltransferase (r1186), EC 2.3.1.15
   sn-glycerol-3-phosphate + (2E)-hexadecenoyl-CoA => 1-acylglycerol-3P-palmn + CoA  (cytosol)
   Genes: gpat3 or agpat9l
   Evidence: PMID 12573444, 17170135, 17389595

30. D-Galactosyl-N-Acetyl-D-Galactosaminyl- (N-Acetylneuraminyl)-D- Galactosyl-D-Glucosylceramide Galactohydrolase (r1411), EC 3.2.1.23
   H2O + GM1 => galactose + GM2  (extracellular)
   Genes: glb1
   Evidence: PMID 12133002, 4475632, 5810070

31. Acyl-CoA Oxidase (r1446), EC 1.3.3.6
   butyryl-CoA + ubiquinone => crotonyl-CoA + ubiquinol  (mitochondria)
   Genes: acox1 or acox3
   Evidence: PMID 17603022, 1774065, 3597357, 6240978, 7876265

32. Long-Chain-Acyl Coenzyme A Dehydrogenase (r1466), EC 2.3.1.86
   gamma-linolenoyl-CoA + 4 H+ + 2 malonyl-CoA + 2 NADPH + 2 O2 => 4 CO2 + 2 CoA + dihomo-gamma-linolenoyl-CoA + 2 H2O + 2 NADP+  (endoplasmic reticulum)

33. Dihydrolipoyl Dehydrogenase (RE0702E), EC 1.8.1.4
   H+ + H2O2 + thiocyanate <=> H2O + hypothiocyanite  (extracellular)
   Genes: epx
   Evidence: PMID 11013238, 9665099

34. Dihydrolipoyl Dehydrogenase (RE0702L), EC 1.8.1.4
   H+ + H2O2 + thiocyanate <=> H2O + hypothiocyanite  (lysosome)
   Genes: epx
   Evidence: PMID 11013238, 9665099

35. Dihydrolipoyl Dehydrogenase (RE0702M), EC 1.8.1.4
   H+ + H2O2 + thiocyanate <=> H2O + hypothiocyanite  (mitochondria)
   Genes: dld or bckdha or bckdhb
   Evidence: PMID 11013238, 9665099

36. Dihydrolipoyl Dehydrogenase (RE0702N), EC 1.8.1.4
   H+ + H2O2 + thiocyanate <=> H2O + hypothiocyanite  (nucleus)
   Genes: epx
   Evidence: PMID 11013238, 9665099

37. RE0936 (RE0936E)
   H2O + beta-casomorphin <=> isoleucine + beta-casomorphin (1-6)  (extracellular)
   Genes: ace2
   Evidence: PMID 10969042, 11815627

38. RE0937 (RE0937E), EC 3.1.6.2
   H2O + neocasomorphin <=> isoleucine + neocasomorphin (1-5)  (extracellular)
   Genes: ace2
   Evidence: PMID 10969042, 11815627

39. RE0938 (RE0938E)
   H2O + apelin-13 <=> phenylalanine + apelin-(1-12)  (extracellular)
   Genes: ace2
   Evidence: PMID 10969042, 11384769, 11815627

40. Chymase (RE2269E), EC 3.4.21.39
   2 H2O + kinetensin <=> leucine + phenylalanine + kinetensin 1-7  (extracellular)
   Genes: LOC103399906
   Evidence: PMID 1800960

41. Carboxypeptidase A (RE2270E), EC 3.4.17.1
   H2O + kinetensin <=> leucine + kinetensin 1-8  (extracellular)
   Genes: cpa6 or cpa5
   Evidence: PMID 1800960

42. Carboxypeptidase A (RE2273E), EC 3.4.17.1
   H2O + neuromedin N <=> leucine + neuromedin N(1-4)  (extracellular)
   Genes: cpa6 or cpa5
   Evidence: PMID 1309362

43. Peroxidase (RE1050C), EC 1.11.1.7
   3 H2O2 + 2 Cyanosulfurous Acid Anion => 6 H+ + 2 H2O + 2 sulfite + 2 Cyanate  (cytosol)
   Genes: tpo
   Evidence: PMID 11013238

44. Peroxidase (RE1050E), EC 1.11.1.7
   3 H2O2 + 2 Cyanosulfurous Acid Anion => 6 H+ + 2 H2O + 2 sulfite + 2 Cyanate  (extracellular)
   Genes: epx
   Evidence: PMID 11013238

45. Peroxidase (RE1050L), EC 1.11.1.7
   3 H2O2 + 2 Cyanosulfurous Acid Anion => 6 H+ + 2 H2O + 2 sulfite + 2 Cyanate  (lysosome)
   Genes: epx
   Evidence: PMID 11013238

46. Peroxidase (RE1050N), EC 1.11.1.7
   3 H2O2 + 2 Cyanosulfurous Acid Anion => 6 H+ + 2 H2O + 2 sulfite + 2 Cyanate  (nucleus)
   Genes: epx
   Evidence: PMID 11013238

47. Neurolysin (RE1062M), EC 3.4.24.16
   H2O + neurotensin <=> neurotensin 1-10 + neurotensin 11-13  (mitochondria)
   Genes: nln
   Evidence: PMID 11284698, 8869556, 9257187

48. Thimet Oligopeptidase (RE1064C), EC 3.4.24.15
   2 H2O + Dynorphin B <=> dynorphin A-(1-5) + Dynorphin B (10-13) + Dynorphin B (6-9)  (cytosol)
   Evidence: PMID 11284698, 8373360

49. 2',3'-Cyclic-Nucleotide 3'-Phosphodiesterase (RE1860E), EC 3.1.4.37
   H2O + 2,3-cyclic-UMP <=> H+ + 3-UMP  (extracellular)
   Genes: ENSCSEG00000016323
   Evidence: PMID 12225906

50. Steroid 21-Monooxygenase (RE2155R), EC 1.14.99.10
   H+ + NADH + O2 + allopregnanolone => H2O + NAD+ + 21-hydroxyallopregnanolone  (endoplasmic reticulum)
   Genes: cyp21a2
   Evidence: PMID 12376740

51. RE2221 (RE2221C)
   H+ + NADH + O2 + 8-Dehydrocholesterol => H2O + NAD+ + 27Alpha-Hydroxy-8-Dehydrocholesterol  (cytosol)
   Evidence: PMID 11254748, 12581873

52. RE2221 (RE2221M)
   H+ + NADH + O2 + 8-Dehydrocholesterol => H2O + NAD+ + 27Alpha-Hydroxy-8-Dehydrocholesterol  (mitochondria)
   Genes: LOC103380768
   Evidence: PMID 11254748, 12581873

53. Tripeptidyl-Peptidase I (RE2272L), EC 3.4.14.9
   H2O + neuromedin B <=> neuromedin B(1-3) + neuromedin B(4-10)  (lysosome)
   Genes: tpp1
   Evidence: PMID 12038963

54. Glucuronosyltransferase (RE2404R), EC 2.4.1.17
   UDP-glucuronate + 3-carboxy-alpha-chromanol => UDP + alpha-CEHC-glucuronide  (endoplasmic reticulum)
   Genes: ENSCSEG00000002606 or ENSCSEG00000002611 or ENSCSEG00000006720 or ENSCSEG00000006722 or LOC103399374 or LOC103379000 or LOC103397977 or LOC103385178 or LOC103379404 or LOC103380456 or ENSCSEG00000013291 or ugt5g1 or ENSCSEG00000014073 or LOC103392321 or LOC103397605 or LOC103397604 or LOC103397603 or ENSCSEG00000019213 or LOC103395488
   Evidence: PMID 10191290

55. Glucuronosyltransferase (RE2405R), EC 2.4.1.17
   UDP-glucuronate + gamma-carboxyethyl-hydroxychroman => UDP + gamma-CEHC-glucuronide  (endoplasmic reticulum)
   Genes: ENSCSEG00000002606 or ENSCSEG00000002611 or ENSCSEG00000006720 or ENSCSEG00000006722 or LOC103399374 or LOC103379000 or LOC103397977 or LOC103385178 or LOC103379404 or LOC103380456 or ENSCSEG00000013291 or ugt5g1 or ENSCSEG00000014073 or LOC103392321 or LOC103397605 or LOC103397604 or LOC103397603 or ENSCSEG00000019213 or LOC103395488
   Evidence: PMID 10191290

56. RE2444 (RE2444C), EC 2.5.1.18
   H2O + 5-Ht-Moduline <=> L-Leucyl-L-Serine + L-Alanyl-L-Leucine  (cytosol)
   Evidence: PMID 10440096

57. Peptidyl-Dipeptidase A (RE2445E), EC 3.4.15.1
   H2O + N-acetyl-seryl-aspartyl-lysyl-proline <=> N-acetyl-seryl-aspartate + lysyl-proline  (extracellular)
   Genes: ace2
   Evidence: PMID 11244003

58. Quinine 3-Monooxygenase (RE2474C), EC 1.14.13.67
   H+ + NADPH + O2 + Diazepam => formaldehyde + H2O + NADP+ + Nordazepam  (cytosol)
   Evidence: PMID 9586962

59. Quinine 3-Monooxygenase (RE2474R), EC 1.14.13.67
   H+ + NADPH + O2 + Diazepam => H2O + NADP+ + formaldehyde + Nordazepam  (endoplasmic reticulum)
   Genes: ENSCSEG00000002174 or LOC103383478 or LOC103387006 or LOC103387007
   Evidence: PMID 9586962

60. Peroxidase (RE2513E), EC 1.11.1.7
   chloride + H+ + H2O2 <=> H2O + hypochlorite  (extracellular)
   Genes: epx
   Evidence: PMID 10753880

61. Peroxidase (RE2514E), EC 1.11.1.7
   H+ + nitrite + hypochlorite <=> H2O + nitryl-chloride  (extracellular)
   Genes: epx
   Evidence: PMID 9450756

62. Peroxidase (RE2513L), EC 1.11.1.7
   H+ + H2O2 + chloride <=> H2O + hypochlorite  (lysosome)
   Genes: epx
   Evidence: PMID 10753880

63. Peroxidase (RE2514L), EC 1.11.1.7
   H+ + hypochlorite + nitrite <=> H2O + nitryl-chloride  (lysosome)
   Genes: epx
   Evidence: PMID 9450756

64. Peroxidase (RE2513N), EC 1.11.1.7
   H+ + H2O2 + chloride <=> H2O + hypochlorite  (nucleus)
   Genes: epx
   Evidence: PMID 10753880

65. Peroxidase (RE2514N), EC 1.11.1.7
   H+ + hypochlorite + nitrite <=> H2O + nitryl-chloride  (nucleus)
   Genes: epx
   Evidence: PMID 9450756

66. Beta-Glucuronidase (RE2541E), EC 3.2.1.31
   H2O + gamma-CEHC-glucuronide <=> H+ + glucuronate + gamma-carboxyethyl-hydroxychroman  (extracellular)
   Genes: kl
   Evidence: PMID 10191290

67. Beta-Glucuronidase (RE3381E), EC 3.2.1.31
   H2O + alpha-CEHC-glucuronide <=> H+ + glucuronate + 3-carboxy-alpha-chromanol  (extracellular)
   Genes: kl
   Evidence: PMID 10191290, 10690708, 11087858, 11818531

68. Beta-Glucuronidase (RE2541L), EC 3.2.1.31
   H2O + gamma-CEHC-glucuronide <=> glucuronate + H+ + gamma-carboxyethyl-hydroxychroman  (lysosome)
   Genes: gusb
   Evidence: PMID 10191290

69. Beta-Glucuronidase (RE3381L), EC 3.2.1.31
   H2O + alpha-CEHC-glucuronide <=> glucuronate + H+ + 3-carboxy-alpha-chromanol  (lysosome)
   Genes: gusb
   Evidence: PMID 10191290, 10690708, 11087858, 11818531

70. Glucuronosyltransferase (RE2622C), EC 2.4.1.17
   UDP-glucuronate + 2-Hydroxyamino-3,8-Dimethylimidazo[4,5-F]Quinoxaline => H+ + UDP + 2-Hydroxyamino-Meiqx-N2-(Beta-1-Glucosiduronyl)-2-Hydroxyamino-3,8-Dimethylimidazo[4,5-F]Quinoxaline  (cytosol)
   Genes: LOC103392321
   Evidence: PMID 10537291

71. Glucuronosyltransferase (RE2622R), EC 2.4.1.17
   UDP-glucuronate + 2-Hydroxyamino-3,8-Dimethylimidazo[4,5-F]Quinoxaline => H+ + UDP + 2-Hydroxyamino-Meiqx-N2-(Beta-1-Glucosiduronyl)-2-Hydroxyamino-3,8-Dimethylimidazo[4,5-F]Quinoxaline  (endoplasmic reticulum)
   Genes: ENSCSEG00000002606 or ENSCSEG00000002611 or ENSCSEG00000006720 or ENSCSEG00000006722 or LOC103399374 or LOC103379000 or LOC103397977 or LOC103385178 or LOC103379404 or LOC103380456 or ENSCSEG00000013291 or ugt5g1 or ENSCSEG00000014073 or LOC103392321 or LOC103397605 or LOC103397604 or LOC103397603 or ENSCSEG00000019213 or LOC103395488
   Evidence: PMID 10537291

72. RE2852C
   3 DHA + 5 H+ + 5 O2- => 3 10-peroxy-docosahexaenoate + 4 H2O  (cytosol)
   Evidence: PMID 10694406

73. RE3515 (RE3515C), EC 1.14.13.30
   3-(Methylthio)Propionate <=> Methanethiol + Acrylate  (cytosol)
   Evidence: PMID 479166

74. P-Cresol Sulfate Formation from P-Cresol (PCSF)
   PAPS + P-Cresol => PAP + P-Cresol Sulfate  (cytosol)
   Genes: LOC103388121 or LOC103378716 or LOC103382275 or sult2st3 or LOC103388735 or sult3st1 or LOC103385521
   Evidence: PMID 19667173, 22306194

75. Indoxyl Sulfate Formation from Indoxyl (INDSF)
   PAPS + Indoxyl => PAP + Indoxyl Sulfate  (cytosol)
   Genes: LOC103388121 or LOC103378716 or LOC103382275 or sult2st3 or LOC103388735 or sult3st1 or LOC103385521
   Evidence: PMID 11808865, 12064372, 21343587

76. Band Membrane Protein-Methyltransferase (BANDMT)
   SAM + Band Membrane Protein (Universal, Erythrocyte --> 2.1,3,4.1) <=> H+ + SAH + Band Membrane Protein (Methylated, Universal, Erythrocyte -> 2.1,3,4.1)  (cytosol)
   Evidence: PMID 21749716

77. Oxaloacetate Decarboxylase (OAADC), EC 1.1.1.38, 1.1.1.40, 4.1.1.3
   H+ + OAA => CO2 + pyruvate  (cytosol)

78. Transport of De-Fuc Form of Pa6, Lysosomal (S2L2N2M2Mtl)
   de-Fuc form of PA6 (wo peptide linkage) [cytosol] <=> de-Fuc form of PA6 (wo peptide linkage) [lysosome]

79. HMR_10070
   oxidized dithiothreitol + 3-hydroxy-2-methyl-3-phytyl-2,3-dihydronaphthoquinone => dithiothreitol + 2,3-epoxy-2,3-dihydro-2-methyl-3-phytyl-1,4-naphthoquinone  (cytosol)

80. 2-Deoxyuridine 5-Diphosphate:Oxidized-Thioredoxin 2-Oxidoreductase (r1431), EC 1.17.4.1
   dADP + H2O + oxidized thioredoxin => ADP + thioredoxin  (mitochondria)
   Genes: ((LOC103378457 or LOC103395426) and txn2 and rrm2b) or ((LOC103378457 or LOC103395426) and rrm2b)
   Evidence: PMID 5553404, 5671058

81. NADPH:Oxidized-Thioredoxin Oxidoreductase (r1433), EC 1.8.1.9
   NADP+ + thioredoxin => H+ + NADPH + oxidized thioredoxin  (mitochondria)
   Genes: txnrd2.2
   Evidence: PMID 5553404, 5671058

82. 2-Deoxyuridine 5-Diphosphate:Oxidized-Thioredoxin 2-Oxidoreductase (r1432), EC 1.17.4.1
   dGDP + H2O + oxidized thioredoxin => GDP + thioredoxin  (mitochondria)
   Genes: ((LOC103378457 or LOC103395426) and txn2 and rrm2b) or ((LOC103378457 or LOC103395426) and rrm2b)
   Evidence: PMID 5553404, 5671058

Boundary reactions, extracellular, both ways: PI pool; 12(S)-HHT; 5-S-glutathionyl-L-dopa; 5-S-Cysteinylglycine Dopa; 5-S-cysteinyldopa; Galactosyl Glucosyl Ceramide; GA1; GM1alpha; GM2alpha; Ganglioside Gm1; GM1b; GD1b; GT1b; NADH.

Genes: nae1, ca12, ca14, ca7, ca6, ca4a, ca4b, ca5a, ca8, ca4c, LOC103377360, LOC103396641, cat, abtb2b, pxdn, mpx, epx, ENSCSEG00000012719, LOC103379262, LOC103390640, LOC103388790, adhfe1, prune1, ppa2, ppa1b, ppa1a, lhpp, tpo, fdxr, scdb, scd, alpl, aldh3a2a, aldh1a3, aldh9a1b, ENSCSEG00000013193, aldh3b1, aldh3b4, aldh3a2b, urod, LOC103386401, soat1, gpat3, agpat9l, glb1, LOC103378457, LOC103395426, txn2, rrm2b, txnrd2.2, acox1, acox3, dld, bckdha, bckdhb, ace2, nln, ENSCSEG00000016323, cyp21a2, LOC103380768, LOC103399906, cpa6, cpa5, tpp1, ENSCSEG00000002606, ENSCSEG00000002611, ENSCSEG00000006720, ENSCSEG00000006722, LOC103399374, LOC103379000, LOC103397977, LOC103385178, LOC103379404, LOC103380456, ENSCSEG00000013291, ugt5g1, ENSCSEG00000014073, LOC103392321, LOC103397605, LOC103397604, LOC103397603, ENSCSEG00000019213, LOC103395488, ENSCSEG00000002174, LOC103383478, LOC103387006, LOC103387007, kl, gusb, LOC103388121, LOC103378716, LOC103382275, sult2st3, LOC103388735, sult3st1, LOC103385521